CTP biosynthesis via salvage pathway in Pseudidiomarina salinarum

Class: Pyrimidine metabolism. Proteins placed by automatic annotation (unreviewed entries).

Sub-pathway: CTP from cytidine
Step 1 of 3: uridine/cytidine kinase (EC 2.7.1.48). Genes: udk (IDSA_05410, A0A094IYB6)
  cytidine + ATP = CMP + ADP + H(+) [RHEA:24674]
  uridine + ATP = UMP + ADP + H(+) [RHEA:16825]
